Organism: Acinetobacter higginsii. Proteins placed by automatic annotation (unreviewed entries).

Sub-pathway: phenylpyruvate from prephenate
Step 1 of 1: prephenate dehydratase (EC 4.2.1.51); chorismate mutase (EC 5.4.99.5). Genes: F902_02806 (N9SUQ0)
  prephenate + H(+) = 3-phenylpyruvate + CO2 + H2O [RHEA:21648]
  chorismate = prephenate [RHEA:13897]

Pathway: L-phenylalanine biosynthesis (amino-acid biosynthesis) in Acinetobacter higginsii.
